A KEGG organism pathway
Organism: Thauera chlorobenzoica (Prokaryotes > Bacteria > Betaproteobacteria > Thauera)
The steps and any description are KEGG's general ones. This genome's genes are matched to them by orthology.

Reactions
- O-1-Alk-1-enyl-2-acyl-sn-glycero-3-phosphoethanolamine => 1-(1-Alkenyl)-sn-glycero-3-phosphoethanolamine. O-1-Alk-1-enyl-2-acyl-sn-glycero-3-phosphoethanolamine + H2O <=> 1-(1-Alkenyl)-sn-glycero-3-phosphoethanolamine + Carboxylate (R07379, EC 3.1.1.4). Catalysed by phospholipase A1/A2: Tchl_2889.
- 1-Radyl-2-acyl-sn-glycero-3-phosphocholine => 1-Organyl-2-lyso-sn-glycero-3-phosphocholine. 1-Radyl-2-acyl-sn-glycero-3-phosphocholine + H2O <=> 1-Organyl-2-lyso-sn-glycero-3-phosphocholine + Carboxylate (R07387, EC 3.1.1.4). Catalysed by phospholipase A1/A2: Tchl_2889.

This pathway is Ether lipid metabolism - Thauera chlorobenzoica.
KEGG pathway tcl00565
Class: Metabolism > Lipid metabolism
